Type II secretion/Type IV pili in Azospira oryzae PS

Genome GCF_000236665.1 (Betaproteobacteria); 20 of 27 orthologous groups present.

- FimT, Type IV pilus assembly protein FimT or FimU (COG4970): DSUI_RS17100 (WP_235832416.1, 204 aa)
- GspD, Type II/type III secretion systems/type IV pilus secretin GspD/PulD/PilQ/YscC/InvG/EscC/HrcC,GspD/ SctC family (COG1450): DSUI_RS06280 (WP_235832443.1, 563 aa), DSUI_RS06795 (WP_014236491.1, 634 aa), DSUI_RS10825 (WP_014237279.1, 301 aa), DSUI_RS12480 (WP_014237593.1, 403 aa), DSUI_RS12635 (WP_014237621.1, 573 aa)
- GspE, Type II secretion system/type IV pilus assembly ATPase GspE/PulE/PilB (COG2804): DSUI_RS06205 (WP_238526338.1, 556 aa), DSUI_RS06425 (WP_014236421.1, 572 aa), DSUI_RS06785 (WP_014236489.1, 568 aa), DSUI_RS07095 (WP_014236551.1, 788 aa), DSUI_RS12650 (WP_083833975.1, 582 aa), DSUI_RS12665 (WP_014237626.1, 318 aa), DSUI_RS14660 (WP_238526311.1, 612 aa)
- GspF, Type II secretion system/type IV pilus membrane platform protein GspF/PulF/PilC (COG1459): DSUI_RS06210 (WP_083834016.1, 387 aa), DSUI_RS06420 (WP_014236420.1, 414 aa), DSUI_RS06780 (WP_014236488.1, 399 aa), DSUI_RS12655 (WP_014237624.1, 370 aa)
- GspL, Type II secretion system/type IV pilus alignment protein GspL/PulL/PilM (COG4972): DSUI_RS05745 (WP_014236290.1, 359 aa), DSUI_RS06260 (WP_014236389.1, 315 aa)
- GspM, Type II secretion system/type IV pilus alignment protein GspM/PulM/PilN (COG3166): DSUI_RS05750 (WP_014236291.1, 189 aa)
- GspO, Type II secretion system/type IV prepilin peptidase GspO/PulO/PilD (COG1989): DSUI_RS06415 (WP_014236419.1, 284 aa)
- GspO, Type II secretion system/type IV prepilin peptidase GspO/PulO/PilD (COG2165): DSUI_RS06240 (WP_014236386.1, 274 aa), DSUI_RS06750 (WP_014236483.1, 238 aa), DSUI_RS12670 (WP_014237627.1, 457 aa), DSUI_RS19560 (WP_014236383.1, 148 aa), DSUI_RS19565 (WP_014236384.1, 158 aa)
- ComE, Type II secretion system/DNA uptake membrane channel ComE/HofQ (COG4796): DSUI_RS05765 (WP_014236294.1, 724 aa)
- PilO, Type II secretion system/type IV pilus alignment protein PilO (COG3167): DSUI_RS05755 (WP_014236292.1, 227 aa)
- FimV, Type IV pilus assembly protein FimV (COG3170): DSUI_RS15665 (WP_050804323.1, 993 aa)
- PilA, Type IV pilus major pilin PilA (COG4969): DSUI_RS19580 (WP_014236553.1, 131 aa)
- PilE, Type IV pilus minor pilin/pseudopilin PilE (COG4968): DSUI_RS17095 (WP_014238495.1, 153 aa)
- PilF, Type IV pilus assembly pilotin PilF, contains TPR repeats (COG3063): DSUI_RS01485 (WP_014235433.1, 117 aa), DSUI_RS02700 (WP_014235669.1, 482 aa), DSUI_RS06790 (WP_014236490.1, 325 aa), DSUI_RS15400 (WP_014238156.1, 272 aa)
- PilJ, PilJ domain of type IV pilus chemoreceptor PilJ (COG6004): DSUI_RS03195 (WP_014235768.1, 732 aa), DSUI_RS10105 (WP_014237144.1, 493 aa)
- PilT, Type IV pilus retraction ATPase PilT/PilU (COG2805): DSUI_RS02930 (WP_014235715.1, 347 aa)
- PilV, Type IV pilus minor pilin/pseudopilin PilV (COG4967): DSUI_RS06235 (WP_014236385.1, 197 aa), DSUI_RS17105 (WP_014238497.1, 125 aa)
- PilW, Type IV pilus minor pilin/pseudopilin PilW (COG4966): DSUI_RS17110 (WP_014238498.1, 373 aa)
- PilX, Type IV pilus assembly protein PilX (COG4726): DSUI_RS17115 (WP_050804331.1, 210 aa)
- PilY1, Type IV pilus tip-associated adhesin PilY1 (COG3419): DSUI_RS17120 (WP_014238500.1, 1167 aa)
Not found in this genome: EpsS (COG6003), GspC (COG3031), GspN (COG6001), GspS (COG6002), PulJ (COG4795), PilX2 (COG6006), PilY2 (COG6005)
